# Protein biosynthesis > organelle machinery > plastidial ribosome biogenesis > small ribosomal subunit proteome > component uS14c

Organism: Manihot esculenta
Source: MapMan bin assignment (MapMan store resource 540)

Genes assigned to this bin (1):
- rps14 (ribosomal protein S14)

Identifier: 17.6.2.3.14
Parent bin: Protein biosynthesis > organelle machinery > plastidial ribosome biogenesis > small ribosomal subunit proteome
